FAD biosynthesis in Kocuria rhizophila DC2201

Class: Cofactor biosynthesis. Proteins placed by automatic annotation (unreviewed entries).

Sub-pathway: FAD from FMN
Step 1 of 1: FAD synthase (EC 2.7.7.2); riboflavin kinase (EC 2.7.1.26). Genes: ribC (KRH_15990, B2GKI7)
  FMN + ATP + H(+) = FAD + diphosphate [RHEA:17237]
  riboflavin + ATP = FMN + ADP + H(+) [RHEA:14357]
